Organism: Utricularia gibba
Source: MapMan bin assignment (PLAZA 5.0)

Genes assigned to this bin (1):
- unitig_21.g20340

MapMan bin: Vesicle trafficking > exocytic trafficking > Exocyst complex > component SEC10
Identifier: 22.5.1.6
Parent bin: Vesicle trafficking > exocytic trafficking > Exocyst complex
